Protein translocation > mitochondrion > inner mitochondrion membrane presequence-dependent insertion system > membrane insertase (Oxa1)
Petunia axillaris, MapMan bin assignment (PLAZA 5.0)

Identifier: 23.2.5.1
Parent bin: Protein translocation > mitochondrion > inner mitochondrion membrane presequence-dependent insertion system

Genes assigned to this bin (2):
- Peaxi162Scf00074g00928
- Peaxi162Scf00102g01756
